# Sulfur metabolism - Rissa tridactyla (black-legged kittiwake)
KEGG pathway rtd00920
Organism: Rissa tridactyla (black-legged kittiwake) (Eukaryotes > Animals > Birds > other Neoaves)
Derived from the reference map by orthology, which does not show that the pathway is active here.
Class: Metabolism > Energy metabolism

[Reactions]
Sulfate <=> Adenylyl sulfate. ATP + Sulfate <=> Diphosphate + Adenylyl sulfate (R00529, EC 2.7.7.4). Catalysed by 3'-phosphoadenosine 5'-phosphosulfate synthase: PAPSS1 (128910287), PAPSS2 (128910769).
Adenylyl sulfate => 3'-Phosphoadenylyl sulfate. ATP + Adenylyl sulfate <=> ADP + 3'-Phosphoadenylyl sulfate (R00509, EC 2.7.1.25). Catalysed by 3'-phosphoadenosine 5'-phosphosulfate synthase: PAPSS1, PAPSS2.
3'-Phosphoadenylyl sulfate => Adenylyl sulfate. 3'-Phosphoadenylyl sulfate + H2O <=> Adenylyl sulfate + Orthophosphate (R00508, EC 3.1.3.7). Catalysed by 3'(2'), 5'-bisphosphate nucleotidase: BPNT1 (128906519); Golgi-resident PAP phosphatase: BPNT2 (128905794).
Sulfite => Sulfate. Sulfite + Oxygen + H2O <=> Sulfate + Hydrogen peroxide (R00533, EC 1.8.3.1). Catalysed by sulfite oxidase: SUOX (128903171).
Hydrogen sulfide => S-Sulfanylglutathione. Hydrogen sulfide + Glutathione + Quinone <=> S-Sulfanylglutathione + Hydroquinone (R11929, EC 1.8.5.8). Catalysed by eukaryotic sulfide quinone oxidoreductase: SQOR (128914586).
S-Sulfanylglutathione => Sulfite. S-Sulfanylglutathione + Oxygen + H2O <=> Glutathione + Sulfite (R08678, EC 1.13.11.18). Catalysed by sulfur dioxygenase: ETHE1 (128901560).
Methanethiol => Hydrogen sulfide. Methanethiol + Oxygen + H2O <=> Hydrogen sulfide + Formaldehyde + Hydrogen peroxide (R01851, EC 1.8.3.4). Catalysed by methanethiol oxidase: 128900843, 128900844, 128900845, 128900870.
Thiosulfate => Sulfite. Thiosulfate + Cyanide ion <=> Sulfite + Thiocyanate (R01931, EC 2.8.1.1). Catalysed by thiosulfate/3-mercaptopyruvate sulfurtransferase: 128907087, TST (128907117).
